KDO(2)-lipid A biosynthesis in Pseudohongiella acticola

Class: Glycolipid biosynthesis. Proteins placed by automatic annotation (unreviewed entries).

Sub-pathway: KDO(2)-lipid A from CMP-3-deoxy-D-manno-octulosonate and lipid IV(A)
Step 3 of 4: Kdo2-lipid IVA acyltransferase (EC 2.3.1.241). Genes: lpxL (PHACT_07835, A0A1E8CKW6)
  an alpha-Kdo-(2->4)-alpha-Kdo-(2->6)-lipid IVA + a fatty acyl-[ACP] = an alpha-Kdo-(2->4)-alpha-Kdo-(2->6)-(acyl)-lipid IVA + holo-[ACP] [RHEA:69396]

Not placed at a step:
Other members. Genes: acpP (PHACT_00965, A0A1E8CHL7)
